pyridoxal 5'-phosphate salvage I in Penicillium rubens
Subsystem of Prubens (Penicillium-GEMs), a genome-scale metabolic model of Penicillium rubens. It holds 4 reactions and 2 genes.
The model file names no subsystems; reactions are grouped by the subsystem or pathway that their identifiers have in BiGG, VMH, KEGG or MetaCyc, so a group may be only a fragment of its pathway.

reaction | equation | compartment | EC | gene rule | PMID
PYRIDOXKIN-RXN: no name ENZRXN-21436 | ATP + pyridoxal → pyridoxal 5'-phosphate + H+ + ADP | CCO-CYTOSOL | - | N7525_003848 | -
PNKIN-RXN: no name ENZRXN66-4653 | pyridoxine + ATP → H+ + ADP + pyridoxine 5'-phosphate | CCO-CYTOSOL | - | N7525_003848 | -
PNPOXI-RXN: no name ENZRXN3O-1322 | pyridoxine 5'-phosphate + oxygen → pyridoxal 5'-phosphate + hydrogen peroxide | CCO-CYTOSOL | - | PCH_Pc21g10250 | -
PMPOXI-RXN: no name ENZRXN66-5973 | pyridoxamine 5'-phosphate + H2O + oxygen → ammonium + pyridoxal 5'-phosphate + hydrogen peroxide | CCO-CYTOSOL | - | PCH_Pc21g10250 | -